UMP biosynthesis via salvage pathway in Pseudoduganella armeniaca

Class: Pyrimidine metabolism. Proteins placed by automatic annotation (unreviewed entries).

Sub-pathway: UMP from uracil
Step 1 of 1: uracil phosphoribosyltransferase (EC 2.4.2.9). Genes: upp (C9I28_14615, A0A2R4CB81)
  UMP + diphosphate = 5-phospho-alpha-D-ribose 1-diphosphate + uracil [RHEA:13017]

Sub-pathway: UMP from uridine
Step 1 of 1: uridine/cytidine kinase (EC 2.7.1.48). Genes: udk (C9I28_06495, A0A2R4C710)
  uridine + ATP = UMP + ADP + H(+) [RHEA:16825]
  cytidine + ATP = CMP + ADP + H(+) [RHEA:24674]
